Pathway: Glycerophospholipid metabolism - Noviherbaspirillum sp. UKPF54
KEGG pathway nok00564
Organism: Noviherbaspirillum sp. UKPF54 (Prokaryotes > Bacteria > Betaproteobacteria > Noviherbaspirillum)
Derived from the reference map by orthology, which does not show that the pathway is active here.
Class: Metabolism > Lipid metabolism

Phosphatidylethanolamine (PE) biosynthesis, PA => PS => PE (module M00093, complete in this genome)
Step 1: Phosphatidate => CDP-diacylglycerol. CTP + Phosphatidate <=> Diphosphate + CDP-diacylglycerol (R01799, EC 2.7.7.41). Catalysed by phosphatidate cytidylyltransferase: FAY22_06315.
Step 2: CDP-diacylglycerol => Phosphatidylserine. CDP-diacylglycerol + L-Serine <=> CMP + Phosphatidylserine (R01800, EC 2.7.8.8). Catalysed by CDP-diacylglycerol---serine O-phosphatidyltransferase: pssA (FAY22_10050).
Step 3: Phosphatidylserine => Phosphatidylethanolamine. Phosphatidylserine <=> Phosphatidylethanolamine + CO2 (R02055, EC 4.1.1.65). Catalysed by phosphatidylserine decarboxylase: psd (FAY22_01755).

Further reactions
- Phosphatidylcholine => Phosphatidate. Phosphatidylcholine + H2O <=> Phosphatidate + Choline (R01310, EC 3.1.4.4). Catalysed by phospholipase D1/2: FAY22_18905.
- 1,2-Diacyl-sn-glycerol => Phosphatidate. ATP + 1,2-Diacyl-sn-glycerol <=> ADP + Phosphatidate (R02240, EC 2.7.1.107). Catalysed by diacylglycerol kinase (ATP): FAY22_11545.
- Phosphatidylcholine => 2-Acyl-sn-glycero-3-phosphocholine. Phosphatidylcholine + H2O <=> 2-Acyl-sn-glycero-3-phosphocholine + Fatty acid (R01316, EC 3.1.1.32). Catalysed by cGAMP-activated phospholipase: FAY22_18345.
- sn-Glycero-3-phosphocholine => sn-Glycerol 3-phosphate + Choline. sn-Glycero-3-phosphocholine + H2O <=> Choline + sn-Glycerol 3-phosphate (R01030, EC 3.1.4.46). Catalysed by glycerophosphoryl diester phosphodiesterase: ugpQ (FAY22_02160).
- sn-Glycerol 3-phosphate <=> Glycerone phosphate. sn-Glycerol 3-phosphate + NAD+ <=> Glycerone phosphate + NADH + H+ (R00842, EC 1.1.1.94). Catalysed by glycerol-3-phosphate dehydrogenase (NAD(P)+): FAY22_15020.
- 1-Acyl-sn-glycerol 3-phosphate => Phosphatidate. Phosphatidate + CoA <=> 1-Acyl-sn-glycerol 3-phosphate + Acyl-CoA (R02241, EC 2.3.1.51). Catalysed by 1-acyl-sn-glycerol-3-phosphate acyltransferase: FAY22_13435, FAY22_00115.
- sn-Glycerol 3-phosphate <=> Glycerone phosphate. sn-Glycerol 3-phosphate + NADP+ <=> Glycerone phosphate + NADPH + H+ (R00844, EC 1.1.1.94). Catalysed by glycerol-3-phosphate dehydrogenase (NAD(P)+): FAY22_15020.
- sn-Glycerol 3-phosphate <=> Glycerone phosphate. sn-Glycerol 3-phosphate + FAD <=> Glycerone phosphate + FADH2 (R00848, EC 1.1.5.3). Catalysed by glycerol-3-phosphate dehydrogenase: FAY22_13795, FAY22_18970.
- sn-Glycerol 3-phosphate => 1-Acyl-sn-glycerol 3-phosphate. sn-Glycerol 3-phosphate + Acyl-CoA <=> 1-Acyl-sn-glycerol 3-phosphate + CoA (R00851, EC 2.3.1.15). Catalysed by glycerol-3-phosphate O-acyltransferase: plsB (FAY22_19500).
- sn-Glycerol 3-phosphate => 1-Acyl-sn-glycerol 3-phosphate. Acyl phosphate + sn-Glycerol 3-phosphate <=> 1-Acyl-sn-glycerol 3-phosphate + Orthophosphate (R12241, EC 2.3.1.275). Catalysed by acyl phosphate:glycerol-3-phosphate acyltransferase: plsY (FAY22_00280).
- Phosphatidylserine => 2-Acyl-sn-glycero-3-phosphoserine. Phosphatidylserine + H2O <=> 2-Acyl-sn-glycero-3-phosphoserine + Fatty acid (R04034, EC 3.1.1.32). Catalysed by cGAMP-activated phospholipase: FAY22_18345.
- Phosphatidylethanolamine => Phosphatidate. Phosphatidylethanolamine + H2O <=> Ethanolamine + Phosphatidate (R02051, EC 3.1.4.4). Catalysed by phospholipase D1/2: FAY22_18905.
- sn-Glycero-3-phosphoethanolamine => Ethanolamine + sn-Glycerol 3-phosphate. sn-Glycero-3-phosphoethanolamine + H2O <=> Ethanolamine + sn-Glycerol 3-phosphate (R01470, EC 3.1.4.46). Catalysed by glycerophosphoryl diester phosphodiesterase: ugpQ.
- Phosphatidylethanolamine => 2-Acyl-sn-glycero-3-phosphoethanolamine. Phosphatidylethanolamine + H2O <=> 2-Acyl-sn-glycero-3-phosphoethanolamine + Fatty acid (R02054, EC 3.1.1.32). Catalysed by cGAMP-activated phospholipase: FAY22_18345.
- CDP-diacylglycerol => Phosphatidylglycerophosphate. CDP-diacylglycerol + sn-Glycerol 3-phosphate <=> CMP + Phosphatidylglycerophosphate (R01801, EC 2.7.8.5). Catalysed by CDP-diacylglycerol---glycerol-3-phosphate 3-phosphatidyltransferase: pgsA (FAY22_05900).
- Phosphatidylglycerophosphate => Phosphatidylglycerol. Phosphatidylglycerophosphate + H2O <=> Phosphatidylglycerol + Orthophosphate (R02029, EC 3.1.3.27). Catalysed by phosphatidylglycerophosphatase A: FAY22_12400.
- Phosphatidylglycerol => Cardiolipin. 2 Phosphatidylglycerol <=> Cardiolipin + Glycerol (R07390, EC 2.7.8.-). Catalysed by cardiolipin synthase A/B: clsB (FAY22_01470), cls (FAY22_16820), FAY22_14325.

Other genes on the map
- FAY22_19365: alpha/beta hydrolase [K01048; EC 3.1.1.5]

Modules complete in this genome
- Phosphatidylethanolamine (PE) biosynthesis, PA => PS => PE (M00093)
